L-isoleucine biosynthesis in Marinobacter orientalis

Class: Amino-acid biosynthesis. Proteins placed by automatic annotation (unreviewed entries).

Sub-pathway: 2-oxobutanoate from L-threonine
Step 1 of 1: threonine ammonia-lyase (EC 4.3.1.19). Genes: ilvA (HIU99_01960, A0A7Y0NJ03)
  L-threonine = 2-oxobutanoate + NH4(+) [RHEA:22108]

Sub-pathway: L-isoleucine from 2-oxobutanoate
Step 1 of 4: acetolactate synthase (EC 2.2.1.6). Genes: HIU99_11910 (A0A7Y0RDM1), ilvN (HIU99_18275, A0A7Y0WU48), HIU99_18270 (A0A7Y0WUA2)
  2 pyruvate + H(+) = (2S)-2-acetolactate + CO2 [RHEA:25249]
Step 2 of 4: ketol-acid reductoisomerase (NADP(+)) (EC 1.1.1.86); ketol-acid reductoisomerase [NAD(P)(+)] (EC 1.1.1.383). Genes: ilvC (HIU99_18280, A0A7Y0WU59)
  (2R)-2,3-dihydroxy-3-methylbutanoate + NADP(+) = (2S)-2-acetolactate + NADPH + H(+) [RHEA:22068]
  (2R,3R)-2,3-dihydroxy-3-methylpentanoate + NADP(+) = (S)-2-ethyl-2-hydroxy-3-oxobutanoate + NADPH + H(+) [RHEA:13493]
Step 3 of 4: dihydroxy-acid dehydratase (EC 4.2.1.9). Genes: ilvD (HIU99_10655, A0A7Y0WSM0)
  (2R)-2,3-dihydroxy-3-methylbutanoate = 3-methyl-2-oxobutanoate + H2O [RHEA:24809]
  (2R,3R)-2,3-dihydroxy-3-methylpentanoate = (S)-3-methyl-2-oxopentanoate + H2O [RHEA:27694]
Step 3 of 4: dihydroxy-acid dehydratase (EC 4.2.1.9). Genes: ilvD (HIU99_02650, A0A7Y0NJ90)
  (2R,3R)-2,3-dihydroxy-3-methylpentanoate = (S)-3-methyl-2-oxopentanoate + H2O [RHEA:27694]
  (2R)-2,3-dihydroxy-3-methylbutanoate = 3-methyl-2-oxobutanoate + H2O [RHEA:24809]
Step 4 of 4: branched-chain-amino-acid transaminase (EC 2.6.1.42). Genes: ilvE (HIU99_17120, A0A7Y0WTX0)
  L-isoleucine + 2-oxoglutarate = (S)-3-methyl-2-oxopentanoate + L-glutamate [RHEA:24801]
  L-leucine + 2-oxoglutarate = 4-methyl-2-oxopentanoate + L-glutamate [RHEA:18321]
  L-valine + 2-oxoglutarate = 3-methyl-2-oxobutanoate + L-glutamate [RHEA:24813]
